Steroid biosynthesis - Pongo pygmaeus (Bornean orangutan)
KEGG pathway ppyg00100
Organism: Pongo pygmaeus (Bornean orangutan) (Eukaryotes > Animals > Mammals > Primates)
Derived from the reference map by orthology, which does not show that the pathway is active here.
Class: Metabolism > Lipid metabolism

## Cholesterol biosynthesis, FPP => cholesterol (module M00101, complete in this genome)
1) trans,trans-Farnesyl diphosphate => Presqualene diphosphate. 2 trans,trans-Farnesyl diphosphate <=> Diphosphate + Presqualene diphosphate (R00702, EC 2.5.1.21). Catalysed by farnesyl-diphosphate farnesyltransferase: FDFT1 (129042747).
2) Presqualene diphosphate => Squalene. Presqualene diphosphate + NADPH + H+ <=> Diphosphate + Squalene + NADP+ (R02872, EC 2.5.1.21). Catalysed by farnesyl-diphosphate farnesyltransferase: FDFT1.
3) Squalene => (S)-2,3-Epoxysqualene. Squalene + Oxygen + [Reduced NADPH---hemoprotein reductase] <=> (S)-2,3-Epoxysqualene + [Oxidized NADPH---hemoprotein reductase] + H2O (R02874, EC 1.14.14.17). Catalysed by squalene monooxygenase: SQLE (129043160).
4) (S)-2,3-Epoxysqualene <=> Lanosterol (R03199, EC 5.4.99.7). Catalysed by lanosterol synthase: LSS (129022296).
5) Lanosterol => 4,4-Dimethyl-5alpha-cholesta-8,14,24-trien-3beta-ol. Lanosterol + 3 [Reduced NADPH---hemoprotein reductase] + 3 Oxygen <=> 4,4-Dimethyl-5alpha-cholesta-8,14,24-trien-3beta-ol + Formate + 3 [Oxidized NADPH---hemoprotein reductase] + 4 H2O (R05640, EC 1.14.14.154). Catalysed by sterol 14alpha-demethylase: 129011499, CYP51A1 (129040053).
6) 4,4-Dimethyl-5alpha-cholesta-8,14,24-trien-3beta-ol => 14-Demethyllanosterol. 14-Demethyllanosterol + NADP+ <=> 4,4-Dimethyl-5alpha-cholesta-8,14,24-trien-3beta-ol + NADPH + H+ (R05639, EC 1.3.1.70). Catalysed by Delta14-sterol reductase: TM7SF2 (129007129); Delta14-sterol reductase (lamin-B receptor): LBR (129028519).
7) 14-Demethyllanosterol => 4alpha-Methylzymosterol-4-carboxylate. 14-Demethyllanosterol + 6 Ferrocytochrome b5 + 3 Oxygen + 6 H+ <=> 4alpha-Methylzymosterol-4-carboxylate + 6 Ferricytochrome b5 + 4 H2O (R07509, EC 1.14.18.9). Catalysed by methylsterol monooxygenase: MSMO1 (129035341).
8) 4alpha-Methylzymosterol-4-carboxylate => 3-Keto-4-methylzymosterol. 4alpha-Methylzymosterol-4-carboxylate + NADP+ <=> 3-Keto-4-methylzymosterol + NADPH + H+ + CO2 (R07494, EC 1.1.1.170). Catalysed by sterol-4alpha-carboxylate 3-dehydrogenase (decarboxylating): NSDHL (129024358).
9) 3-Keto-4-methylzymosterol => 4alpha-Methylzymosterol. 3-Keto-4-methylzymosterol + NADPH + H+ <=> 4alpha-Methylzymosterol + NADP+ (R07495, EC 1.1.1.270). Catalysed by 17beta-estradiol 17-dehydrogenase / 3beta-hydroxysteroid 3-dehydrogenase: HSD17B7 (129012118).
10) 4alpha-Methylzymosterol => 4alpha-Carboxy-5alpha-cholesta-8,24-dien-3beta-ol. 4alpha-Methylzymosterol + 6 Ferrocytochrome b5 + 3 Oxygen + 6 H+ <=> 4alpha-Carboxy-5alpha-cholesta-8,24-dien-3beta-ol + 6 Ferricytochrome b5 + 4 H2O (R12403, EC 1.14.18.9). Catalysed by methylsterol monooxygenase: MSMO1.
11) 4alpha-Carboxy-5alpha-cholesta-8,24-dien-3beta-ol => Zymosterone. 4alpha-Carboxy-5alpha-cholesta-8,24-dien-3beta-ol + NADP+ <=> Zymosterone + NADPH + H+ + CO2 (R12404, EC 1.1.1.170). Catalysed by sterol-4alpha-carboxylate 3-dehydrogenase (decarboxylating): NSDHL.
12) Zymosterone => Zymosterol. Zymosterone + NADPH + H+ <=> Zymosterol + NADP+ (R12405, EC 1.1.1.270). Catalysed by 17beta-estradiol 17-dehydrogenase / 3beta-hydroxysteroid 3-dehydrogenase: HSD17B7.
13) Zymosterol <=> 5alpha-Cholest-8-en-3beta-ol. Zymosterol + NADPH + H+ <=> 5alpha-Cholest-8-en-3beta-ol + NADP+ (R07498, EC 1.3.1.72). Catalysed by Delta24-sterol reductase: DHCR24 (129035562).
14) 5alpha-Cholest-8-en-3beta-ol => Lathosterol. Lathosterol <=> 5alpha-Cholest-8-en-3beta-ol (R03353, EC 5.3.3.5). Catalysed by cholestenol Delta-isomerase: EBP (129024781).
15) Lathosterol => 7-Dehydrocholesterol. Lathosterol + 2 Ferrocytochrome b5 + Oxygen + 2 H+ <=> 7-Dehydrocholesterol + 2 Ferricytochrome b5 + 2 H2O (R07215, EC 1.14.19.20). Catalysed by Delta7-sterol 5-desaturase: SC5D (129007958).
16) 7-Dehydrocholesterol => Cholesterol. Cholesterol + NAD+ <=> 7-Dehydrocholesterol + NADH + H+ (R01451, EC 1.3.1.21). Catalysed by 7-dehydrocholesterol reductase: DHCR7 (129007351). Alternatively: Cholesterol + NADP+ <=> 7-Dehydrocholesterol + NADPH + H+ (R01456, EC 1.3.1.21). Catalysed by 7-dehydrocholesterol reductase: DHCR7.

## Cholecalciferol biosynthesis (module M00103, complete in this genome)
1) 7-Dehydrocholesterol => Vitamin D3. 7-Dehydrocholesterol + hn <=> Vitamin D3 (R03311). Non-enzymatic.
2) Vitamin D3 => Calcidiol. Calcidiol + [Oxidized NADPH---hemoprotein reductase] + H2O <=> Vitamin D3 + [Reduced NADPH---hemoprotein reductase] + Oxygen (R03611, EC 1.14.14.24). Catalysed by vitamin D 25-hydroxylase: CYP2R1 (129009000).
3) Calcidiol => Calcitriol. Calcidiol + 2 Reduced adrenal ferredoxin + 2 H+ + Oxygen <=> Calcitriol + Oxidized adrenal ferredoxin + H2O (R03610, EC 1.14.15.18). Catalysed by calcidiol 1-monooxygenase (25-hydroxyvitamin D3 1alpha-hydroxylase): CYP27B1 (129009550).

## Further reactions
Obtusifoliol => 4alpha-Methyl-5alpha-ergosta-8,14,24(28)-trien-3beta-ol. Obtusifoliol + 3 [Reduced NADPH---hemoprotein reductase] + 3 Oxygen <=> 4alpha-Methyl-5alpha-ergosta-8,14,24(28)-trien-3beta-ol + Formate + 3 [Oxidized NADPH---hemoprotein reductase] + 4 H2O (R05731, EC 1.14.14.154). Catalysed by sterol 14alpha-demethylase: 129011499, CYP51A1.
4alpha-Methyl-5alpha-ergosta-8,14,24(28)-trien-3beta-ol => 4alpha-Methylfecosterol. 4alpha-Methyl-5alpha-ergosta-8,14,24(28)-trien-3beta-ol + NADPH + H+ <=> 4alpha-Methylfecosterol + NADP+ (R07483, EC 1.3.1.70). Catalysed by Delta14-sterol reductase: TM7SF2.
4alpha-Methylfecosterol <=> 24-Methylenelophenol (R07484, EC 5.3.3.5). Catalysed by cholestenol Delta-isomerase: EBP.
Delta7-Avenasterol => 5-Dehydroavenasterol. Delta7-Avenasterol + 2 Ferrocytochrome b5 + Oxygen + 2 H+ <=> 5-Dehydroavenasterol + 2 Ferricytochrome b5 + 2 H2O (R07486, EC 1.14.19.20). Catalysed by Delta7-sterol 5-desaturase: SC5D.
5-Dehydroavenasterol <=> Isofucosterol (R07487, EC 1.3.1.21). Catalysed by 7-dehydrocholesterol reductase: DHCR7.
Isofucosterol => beta-Sitosterol. Isofucosterol + NADPH + H+ <=> beta-Sitosterol + NADP+ (R07488, EC 1.3.1.-). Catalysed by Delta24-sterol reductase: DHCR24.
Episterol => 5-Dehydroepisterol. Episterol + 2 Ferrocytochrome b5 + Oxygen + 2 H+ <=> 5-Dehydroepisterol + 2 Ferricytochrome b5 + 2 H2O (R07491, EC 1.14.19.20). Catalysed by Delta7-sterol 5-desaturase: SC5D.
5-Dehydroepisterol <=> 24-Methylenecholesterol (R07492, EC 1.3.1.21). Catalysed by 7-dehydrocholesterol reductase: DHCR7.
24-Methylenecholesterol => Campesterol. 24-Methylenecholesterol + NADPH + H+ <=> Campesterol + NADP+ (R07493, EC 1.3.1.-). Catalysed by Delta24-sterol reductase: DHCR24.
Episterol => 5,7,24(28)-Ergostatrienol. Episterol + 2 Ferrocytochrome b5 + Oxygen + 2 H+ <=> 5,7,24(28)-Ergostatrienol + 2 Ferricytochrome b5 + 2 H2O (R07505). Catalysed by Delta7-sterol 5-desaturase: SC5D.
24-Methylenecholesterol => 24-epi-Campesterol. 24-Methylenecholesterol + NADPH + H+ <=> 24-epi-Campesterol + NADP+ (R11096, EC 1.3.1.-). Catalysed by Delta24-sterol reductase: DHCR24.
Lanosterol <=> 24,25-Dihydrolanosterol. Lanosterol + NADPH + H+ <=> 24,25-Dihydrolanosterol + NADP+ (R03689, EC 1.3.1.72). Catalysed by Delta24-sterol reductase: DHCR24.
Lanosterol => 4,4-Dimethyl-5alpha-cholesta-8,14,24-trien-3beta-ol. Lanosterol + 6 Reduced ferredoxin + 6 H+ + 3 Oxygen <=> 4,4-Dimethyl-5alpha-cholesta-8,14,24-trien-3beta-ol + Formate + 6 Oxidized ferredoxin + 4 H2O (R12323, EC 1.14.15.36). Catalysed by sterol 14alpha-demethylase: 129011499, CYP51A1.
14-Demethyllanosterol <=> 4,4-Dimethyl-5alpha-cholesta-8-en-3beta-ol. 14-Demethyllanosterol + NADPH + H+ <=> 4,4-Dimethyl-5alpha-cholesta-8-en-3beta-ol + NADP+ (R07499, EC 1.3.1.72). Catalysed by Delta24-sterol reductase: DHCR24.
Zymosterol <=> 5alpha-Cholesta-7,24-dien-3beta-ol (R04804, EC 5.3.3.5). Catalysed by cholestenol Delta-isomerase: EBP.
7-Dehydrodesmosterol <=> 7-Dehydrocholesterol. 7-Dehydrodesmosterol + NADPH + H+ <=> 7-Dehydrocholesterol + NADP+ (R07507, EC 1.3.1.72). Catalysed by Delta24-sterol reductase: DHCR24.
Lathosterol <=> 5alpha-Cholesta-7,24-dien-3beta-ol. Lathosterol + NADP+ <=> 5alpha-Cholesta-7,24-dien-3beta-ol + NADPH + H+ (R05703, EC 1.3.1.72). Catalysed by Delta24-sterol reductase: DHCR24.
Cholesterol <=> Desmosterol. Cholesterol + NADP+ <=> Desmosterol + H+ + NADPH (R01457, EC 1.3.1.72). Catalysed by Delta24-sterol reductase: DHCR24.
Cholesterol <=> Cholesterol ester. Acyl-CoA + Cholesterol <=> CoA + Cholesterol ester (R01461, EC 2.3.1.26). Catalysed by sterol O-acyltransferase: SOAT2 (129010128), SOAT1 (129017243).
Cholesterol ester => Cholesterol. Cholesterol ester + H2O <=> Cholesterol + Fatty acid (R01462, EC 3.1.1.13). Catalysed by lysosomal acid lipase/cholesteryl ester hydrolase: LIPA (129045148); bile salt-stimulated lipase: 129043552, 129044441.
Calcidiol => Secalciferol. Calcidiol + 2 Reduced adrenal ferredoxin + 2 H+ + Oxygen <=> Secalciferol + 2 Oxidized adrenal ferredoxin + H2O (R09516, EC 1.14.15.16). Catalysed by vitamin D3 24-hydroxylase: CYP24A1 (129021736).
Calcitriol => Calcitetrol. Calcitriol + 2 Reduced adrenal ferredoxin + 2 H+ + Oxygen <=> Calcitetrol + 2 Oxidized adrenal ferredoxin + H2O (R09515, EC 1.14.15.16). Catalysed by vitamin D3 24-hydroxylase: CYP24A1.

## Modules complete in this genome
Cholecalciferol biosynthesis (M00103)
Cholesterol biosynthesis, FPP => cholesterol (M00101)
